# Biosynthesis of enediyne antibiotics - Streptomyces lividans
KEGG pathway slv01059
Organism: Streptomyces lividans (Prokaryotes > Bacteria > Actinomycetota > Streptomyces)
Projected from a reference pathway through KEGG orthologs, so not all of it need apply to this organism.
Class: Metabolism > Metabolism of terpenoids and polyketides

## Reactions
- 2-Hydroxy-5-methyl-1-naphthoate => 2,7-Dihydroxy-5-methyl-1-naphthoate. 2-Hydroxy-5-methyl-1-naphthoate + 2 Reduced ferredoxin + 2 H+ + Oxygen <=> 2,7-Dihydroxy-5-methyl-1-naphthoate + 2 Oxidized ferredoxin + H2O (R10796, EC 1.14.15.31). Catalysed by 2-hydroxy-5-methyl-1-naphthoate 7-hydroxylase: SLIV_00215, SLIV_02225, SLIV_23265.
- NDP-2-amino-4-oxo-2,6-dideoxy-D-galactose <=> NDP-2-amino-2,6-dideoxy-D-galactose (R11433). Catalysed by NDP-hexose 4-ketoreductase: SLIV_12500.
